MapMan bin: Protein homeostasis > proteolysis > cysteine-type peptidase activities > C13-class asparaginyl endopeptidase (Legumain)
Species: Solanum lycopersicum
Database: MapMan bin assignment (MapMan store resource 539)
Identifier: 19.4.1.3
Parent bin: Protein homeostasis > proteolysis > cysteine-type peptidase activities

Genes assigned to this bin (15):
Solyc04g081670 Solyc08g065520 Solyc08g065530 Solyc08g065580 Solyc08g065590 Solyc08g065690 Solyc08g065710 Solyc08g065740 Solyc08g065750 VPE1 VPE2 VPE3 VPE4 VPE5 VPE7
